Organism: Eucalyptus grandis
Source: EgrandisCyc enzyme list, placed on PMN pathways by enzyme name (computationally predicted pathway/genome database)

Reaction steps:
1. ATP + L-methionine + H2O => S-adenosyl-L-methionine + phosphate + diphosphate (EC 2.5.1.6)
   enzyme: methionine adenosyltransferase, encoded by Eucgr.H04112, Eucgr.A01021, Eucgr.J00380, Eucgr.J00368, Eucgr.J00370, Eucgr.J00373, Eucgr.K00588
2. S-adenosyl-L-methionine => H+ + S-methyl-5'-thioadenosine + 1-aminocyclopropane-1-carboxylate (EC 4.4.1.14)
   enzyme: 1-aminocyclopropane-1-carboxylate synthase, encoded by Eucgr.L01617, Eucgr.D01817, Eucgr.D01815, Eucgr.D01961, Eucgr.D01814, Eucgr.F02211, Eucgr.L02435, Eucgr.L02436, Eucgr.C00954, Eucgr.K00141, Eucgr.H02344
3. S-methyl-5'-thioadenosine + H2O => 5-(methylsulfanyl)-D-ribose + adenine (EC 3.2.2.9, 3.2.2.16)
   enzyme: 5'-methylthioadenosine nucleosidase, encoded by Eucgr.G01749, Eucgr.L03396, Eucgr.L02649, Eucgr.C01273, Eucgr.C03808, Eucgr.C01272
4. ATP + 5-(methylsulfanyl)-D-ribose => H+ + ADP + S-methyl-5-thio-α-D-ribose 1-phosphate (EC 2.7.1.100)
   enzyme: MTR kinase, encoded by Eucgr.I01098, Eucgr.I01100
5. S-methyl-5-thio-α-D-ribose 1-phosphate => 5-(methylsulfanyl)-ribulose 1-phosphate (EC 5.3.1.23)
   enzyme: 5-methylthioribose-1-phosphate isomerase, encoded by Eucgr.C00793
6. 5-(methylsulfanyl)-ribulose 1-phosphate => 5-(methylsulfanyl)-2,3-dioxopentyl 1-phosphate + H2O (EC 4.2.1.109)
   enzyme: methylthioribulose-1-phosphate dehydratase, encoded by Eucgr.F01149, Eucgr.F03307, Eucgr.F03309
7. 5-(methylsulfanyl)-2,3-dioxopentyl 1-phosphate => H+ + 2-hydroxy-5-(methylsulfanyl)-3-oxopent-1-enyl 1-phosphate (EC 5.3.2.5)
   enzyme: 2,3-diketo-5-methylthio-1-phosphopentane enolase, encoded by Eucgr.F01149
8. 2-hydroxy-5-(methylsulfanyl)-3-oxopent-1-enyl 1-phosphate + H2O => 1,2-dihydroxy-5-(methylsulfanyl)pent-1-en-3-one + phosphate (EC 3.1.3.87)
   enzyme: 2-hydroxy-3-keto-5-methylthiopentenyl-1- phosphate phosphatase, encoded by Eucgr.F01149
9. 1,2-dihydroxy-5-(methylsulfanyl)pent-1-en-3-one + dioxygen => H+ + 4-(methylsulfanyl)-2-oxobutanoate + formate (EC 1.13.11.54)
   enzyme: 1,2-dihydroxy-5-(methylthio)pent-1-en-3-one:oxygen oxidoreductase (formate-forming), encoded by Eucgr.B01018, Eucgr.B01017, Eucgr.B01892, Eucgr.B01011, Eucgr.L00979, Eucgr.H03413
10. 2-oxoglutaramate + L-methionine <=> L-glutamine + 4-(methylsulfanyl)-2-oxobutanoate (EC 2.6.1)
   enzyme: 2-oxo-4-methylthiobutanoate-glutamine aminotransferase, encoded by Eucgr.F03770, Eucgr.F04446, Eucgr.F04439, Eucgr.F04444
11. 2-oxoglutaramate + H2O => 2-oxoglutarate + ammonium (EC 3.5.1.3, 3.5.1.111)
   no enzyme is linked to this step in the database

Genes (40): Eucgr.H04112, Eucgr.A01021, Eucgr.J00380, Eucgr.J00368, Eucgr.J00370, Eucgr.J00373, Eucgr.K00588, Eucgr.L01617, Eucgr.D01817, Eucgr.D01815, Eucgr.D01961, Eucgr.D01814, Eucgr.F02211, Eucgr.L02435, Eucgr.L02436, Eucgr.C00954, Eucgr.K00141, Eucgr.H02344, Eucgr.G01749, Eucgr.L03396, Eucgr.L02649, Eucgr.C01273, Eucgr.C03808, Eucgr.C01272, Eucgr.I01098, Eucgr.I01100, Eucgr.C00793, Eucgr.F01149, Eucgr.F03307, Eucgr.F03309, Eucgr.B01018, Eucgr.B01017, Eucgr.B01892, Eucgr.B01011, Eucgr.L00979, Eucgr.H03413, Eucgr.F03770, Eucgr.F04446, Eucgr.F04439, Eucgr.F04444

This is the pathway L-methionine salvage cycle II (plants)

Identifier: PWY-7270
Synonyms: 5'-methylthioadenosine cycle; superpathway of L-methionine recycling (plants); MTA cycle; Yang cycle
Pathway class: L-methionine Salvage
Sub-pathways: S-methyl-5-thio-α-D-ribose 1-phosphate degradation I; S-methyl-5'-thioadenosine degradation I; S-adenosyl-L-methionine biosynthesis
Linked pathways: S-adenosyl-L-methionine -> spermidine biosynthesis I -> spermine biosynthesis; 1-aminocyclopropane-1-carboxylate -> ethylene biosynthesis I (plants)
Evidence in the reference record: experimental
References: PMID 19946895, 20345605

Summary (from the reference record of this pathway):
The biosynthesis of several important metabolites involves the consumption of L-methionine through the utilization of S-adenosyl-L-methionine (SAM), in a reaction that releases S-methyl-5'-thioadenosine (MTA). These metabilites include polyamines (see spermine biosynthesis, spermidine biosynthesis I and aminopropylcadaverine biosynthesis), ethene (see ethylene biosynthesis I (plants)), and bacterial auto-inducers (see autoinducer AI-1 biosynthesis). S-methyl-5'-thioadenosine is a strong inhibitor of polyamine biosynthesis and transmethylation reactions, and its concentration is tightly regulated through the methionine salvage cycle, where MTA is recycled through a series of reactions back to L-methionine. The methionine salvage pathway, also called the Yang cycle, is present with some variations in all types of organisms [PMID 19946895] (Escherichia coli is a notorious exception). It has been partially characterized from a number of organisms, including bacteria [PMID 8227039, 7852397, 8694776, 9880484, 11371200], plants, yeast [PMID 3906034], protozoal parasites [PMID 8585735, 11443076] and rat [PMID 7007366, 7068632, 7852397]. The pathway was best studied in the Gram-negative bacterium Klebsiella pneumoniae. While most of the pathway is conserved among all organisms, several variants exist that differ in the initial steps of the pathway, between S-methyl-5'-thioadenosine (MTA) and 5-methylthioribulose 1-phosphate (MTRP). These variants, describing bacteria and plants, higher eukaryotes, and protozoa, are described by several pathways under S-methyl-5'-thioadenosine Degradation. This metabolic differences in the early steps of the methionine salvage pathway are being exploited for developing new drugs targeted against pathogenic microorganisms [PMID 2854458, 2153115, 1929327]. Several variants of the methionine salvage cycle are available in MetaCyc. The pathway shown here operates in plants and includes a reaction leading to ethene biosynthesis. About This Pathway The pathway shown here depicts the formation of MTA by the production of ethene, although MTA is also formed during the biosynthesis of other compounds, such polyamines (as described in L-methionine salvage cycle I (bacteria and plants)) and phytosiderophores (as described in 2'-deoxymugineic acid phytosiderophore biosynthesis). The pathway was discovered in plants by Baur and Yang while studying ethylene biosynthesis in apple fruit tissue. They noticed that although initial methionine quantities were only sufficient for the production of ethylene for a few hours, ethylene was being produced for months. Since no volatile sulfur was detected, they had concluded that the methionine pool had to be replenished during ethylene production. Indeed, the pathway plays an important role in plants by preventing the depletion of methionine pools during times of ethylene production. When 1-aminocyclopropane-1-carboxylate is siphoned off to produce ethylene, the methylthio group of S-methyl-5'-thioadenosine (MTA) is recycled to methionine via this pathway. Unlike in higher eukaryotes, where the recycling of MTA to methionine starts with phosphorolytic cleavage by EC 2.4.2.28, S-methyl-5′-thioadenosine phosphorylase to yield S-methyl-5-thio-α-D-ribose 1-phosphate, in most bacteria and plants this conversion is achieved by the action of two enzymes - EC 3.2.2.16, methylthioadenosine nucleosidase and EC 2.7.1.100, S-methyl-5-thioribose kinase, via the intermediate S-methyl-5-thio-D-ribose [PMID 8694776, 10574451] (see S-methyl-5'-thioadenosine degradation I). Once S-methyl-5-thio-α-D-ribose 1-phosphate is formed, it is recycled back to L-methionine in 6 steps, comprising an isomerase, a dehydratase, an enolase, a phosphatase, an oxygenase, and a transaminase. The last enzyme, a glutamine-dependent transaminase, produces the byproduct 2-oxoglutaramate, which is believed to be toxic. Thus an additional enzyme, an ω-amidase that converts the latter to 2-oxoglutarate, is also considered a part of the pathway [PMID 24837359]. A note about EC 1.13.11.54, acireductone dioxygenase [iron(II)-requiring] The reaction catalyzed by EC 1.13.11.54, acireductone dioxygenase [iron(II)-requiring], can occur non-enzymatically in the presence of air. It is yet unknown whether the non-enzymatic reaction occurs in vivo [PMID 7852397]. If the enzyme that usually catalyzes this reaction binds a Ni2+ instead of Fe2+, it catalyzes a different reaction (EC 1.13.11.53, acireductone dioxygenase (Ni2+-requiring)), forming a shunt of the methionine salvage pathway (see 3-methylthiopropanoate biosynthesis) [PMID 7852397, 9880484, 11371200]. While the purpose of this shunt is yet unknown, it has been suggested that it may provide a mechanism for regulating L-methionine levels in vivo [PMID 11371200].
